β-alanine biosynthesis II

Organism: Fragaria vesca subsp. Vesca
Source: Fvesca_vescaCyc enzyme list, placed on PMN pathways by enzyme name (computationally predicted pathway/genome database)

Identifier: PWY-3941
Synonyms: β-alanine biosynthesis from proprionate
Pathway class: β Alanine Biosynthesis
Evidence in the reference record: curator inference

Summary (from the reference record of this pathway):
General information: The existence of a biosynthetic pathway from propionate leading to the formation of β-alanine has been shown to exist in bacteria and plants [PMID 13905315]. In several plants, the synthesis of β-alanine from propionate has been shown by radiotracer ([14C]-propionate) experiments [PMID 13905315]. The exact intermediate steps of the biosynthesis are uncertain and almost no enzyme information is available for this pathway at the time of this review.

Steps:
1. coenzyme A + propanoate + ATP => propanoyl-CoA + diphosphate + AMP (EC 6.2.1.17; PROPIONATE--COA-LIGASE-RXN)
   enzyme: propanoate:CoA ligase (AMP-forming), encoded by FvH4_5g12960
2. propanoyl-CoA + an oxidized electron-transfer flavoprotein + H+ => acryloyl-CoA + a reduced electron-transfer flavoprotein (EC 1.3.8.1; PROPCOASYN-RXN)
   no enzyme is linked to this step in the database
3. acryloyl-CoA + H2O <=> 3-hydroxypropanoyl-CoA (EC 4.2.1.116; RXN-6383)
   no enzyme is linked to this step in the database
4. 3-hydroxypropanoyl-CoA + H2O => H+ + 3-hydroxypropanoate + coenzyme A (EC 3.1.2.4; RXN-6384)
   no enzyme is linked to this step in the database
5. 3-hydroxypropanoate + NAD+ => 3-oxopropanoate + NADH + H+ (EC 1.1.1.59; 3-HYDROXYPROPIONATE-DEHYDROGENASE-RXN)
   no enzyme is linked to this step in the database
6. 3-oxopropanoate + L-alanine => β-alanine + pyruvate (EC 2.6.1.18; 2.6.1.18-RXN)
   no enzyme is linked to this step in the database

Genes (1): FvH4_5g12960
